Tetrahydrofolate interconversion in Thalassarche chlororhynchos

Class: One-carbon metabolism. Proteins placed by automatic annotation (unreviewed entries).

Member: glycine hydroxymethyltransferase (EC 2.1.2.1). Genes: Shmt1 (THACHL_R05063, A0A7L3IZW1)
  (6R)-5,10-methylene-5,6,7,8-tetrahydrofolate + glycine + H2O = (6S)-5,6,7,8-tetrahydrofolate + L-serine [RHEA:15481]
Member: methylenetetrahydrofolate reductase (NADPH) (EC 1.5.1.53); methylenetetrahydrofolate reductase [NAD(P)H] (EC 1.5.1.20). Genes: Mthfr (THACHL_R06240, A0A7L3JQM0)
  (6S)-5-methyl-5,6,7,8-tetrahydrofolate + NADP(+) = (6R)-5,10-methylene-5,6,7,8-tetrahydrofolate + NADPH + H(+) [RHEA:19817]
Other members. Genes: Shmt2 (THACHL_R05651, A0A7L3JSQ4)
